AGORA2 Acetanaerobacterium elongatum CGMCC 1 5012: Plant polysaccharide degradation
Organism: Acetanaerobacterium elongatum CGMCC 1 5012
6 reactions and 3 genes.

1. arabinotriose arabinosidase, EC 3.2.1.55
   Arabinotriose + 2 Water -> 3 L-arabinose  (extracellular space)
   Genes: BLR50_RS06970

2. a-galactosidase (melibiose), EC 3.2.1.22
   Water + Melibiose -> D-Galactose + D-glucose  (cytosol)
   Genes: BLR50_RS08880

3. a-galactosidase (stachyose), EC 3.2.1.22
   Water + Stachyose <-> D-Galactose + Raffinose  (cytosol)
   Genes: BLR50_RS08880

4. Raffinose galactohydrolase, EC 3.2.1.22
   Water + Raffinose -> D-Galactose + Sucrose  (cytosol)
   Genes: BLR50_RS08880

5. sucrose hydrolyzing enzyme, EC 3.2.1.26
   Water + Sucrose -> D-Fructose + D-glucose  (cytosol)
   Genes: BLR50_RS08860

6. Inulin degradation by beta-2->1-fructanase
   29 Water + Chicory inulin -> 29 D-Fructose + D-glucose  (cytosol)

Genes: BLR50_RS06970, BLR50_RS08880, BLR50_RS08860